Organism: Agarivorans gilvus WH0801, genome GCF_001420915.1 (Gammaproteobacteria); 10 of 10 orthologous groups of one pathway present.

- PyrB, Asparta (COG0540; Hte carbamoyltransferase, catalytic subunit): AR383_RS14555 (WP_055733787.1, 309 aa)
- PyrC, Dihydroorotase (COG0418; EC 3.5.2.3): AR383_RS01100 (WP_055731460.1, 344 aa)
- AllB, Dihydroorotase (COG0044; EC 3.5.2.3): AR383_RS02070 (WP_055731633.1, 479 aa), AR383_RS02500 (WP_257720937.1, 481 aa), AR383_RS12285 (WP_055733399.1, 486 aa), AR383_RS20080 (WP_055734736.1, 381 aa), AR383_RS22530 (WP_269465139.1, 233 aa), AR383_RS22535 (WP_269465140.1, 236 aa)
- PyrD, Dihydroorotate dehydrogenase (COG0167; EC 1.3.5.2): AR383_RS01165 (WP_055731472.1, 336 aa), AR383_RS02090 (WP_055731637.1, 424 aa), AR383_RS02510 (WP_055731707.1, 431 aa)
- PyrE, Orotate phosphoribosyltransferase (COG0461; EC 2.4.2.10): AR383_RS13375 (WP_055733587.1, 214 aa)
- PyrF, Orotidine-5'-phosphate decarboxylase (COG0284; EC 4.1.1.23): AR383_RS04600 (WP_055732072.1, 232 aa)
- Adk, Adenylate kinase (COG0563; EC 2.7.4.3): AR383_RS03400 (WP_055731853.1, 214 aa)
- PyrH, Uridylate kinase (COG0528; EC 2.7.4.22): AR383_RS21020 (WP_055734908.1, 249 aa)
- Ndk, Nucleoside diphosphate kinase (COG0105; EC 2.7.4.6): AR383_RS20770 (WP_055734862.1, 141 aa)
- PyrG, CTP synthase (UTP-ammonia lyase) (COG0504; EC 6.3.4.2): AR383_RS06235 (WP_055732351.1, 543 aa)

Pathway or system: Pyrimidine biosynthesis.
